Organism: Rattus norvegicus (translated from human by orthology)
Evidence: text mining, prediction, high-throughput screens or automatic expansion of pathway diagrams; not curated as such by hand

Text-mined or predicted regulation:
- Phosphorylation at Ser117 by Egf [BEL-Large-Corpus; PMID 17081983]
- Phosphorylation at Ser505 by A0A8I6A2T9 [PhosphoNetworks]

Target: NP+058729
Identifier: NP_058729